CTP biosynthesis via salvage pathway in Urocolius indicus

Class: Pyrimidine metabolism. Proteins placed by automatic annotation (unreviewed entries).

Sub-pathway: CTP from cytidine
Step 1 of 3: uridine/cytidine kinase (EC 2.7.1.48). Genes: Uck2 (UROIND_R01557, A0A852L7K4)
  uridine + ATP = UMP + ADP + H(+) [RHEA:16825]
  cytidine + ATP = CMP + ADP + H(+) [RHEA:24674]
Step 1 of 3: uridine/cytidine kinase (EC 2.7.1.48). Genes: Uck1 (UROIND_R04991, A0A852KEG4), Uckl1_1 (UROIND_R03823, A0A852KW76)
  cytidine + ATP = CMP + ADP + H(+) [RHEA:24674]
  uridine + ATP = UMP + ADP + H(+) [RHEA:16825]
